Malonyl-CoA biosynthesis in Rhizobium sophorae

Class: Lipid metabolism. Proteins placed by automatic annotation (unreviewed entries).

Sub-pathway: malonyl-CoA from acetyl-CoA
Step 1 of 1: biotin carboxylase (EC 6.3.4.14). Genes: accC (G9X64_01680, A0A7Y3S1C1), accC (G9X64_05400, A0A7Y3S2Q8)
  N(6)-biotinyl-L-lysyl-[protein] + hydrogencarbonate + ATP = N(6)-carboxybiotinyl-L-lysyl-[protein] + ADP + phosphate + H(+) [RHEA:13501]
Step 1 of 1: acetyl-CoA carboxytransferase (EC 2.1.3.15). Genes: accA (G9X64_13450, A0A7Y3S6H0), accD (G9X64_32855, A0A7Y3WIM9)
  N(6)-carboxybiotinyl-L-lysyl-[protein] + acetyl-CoA = N(6)-biotinyl-L-lysyl-[protein] + malonyl-CoA [RHEA:54728]
